Sulfur relay system - Clavibacter phaseoli
KEGG pathway cpha04122
Organism: Clavibacter phaseoli (Prokaryotes > Bacteria > Actinomycetota > Clavibacter)
Projected from a reference pathway through KEGG orthologs, so not all of it need apply to this organism.
Class: Genetic Information Processing > Folding, sorting and degradation

Interactions and regulation (reference wiring, genes placed by orthology)
FGI33_06240 [iscS] activates FGI33_01170 [TST]/FGI33_04815 [TST].
FGI33_01520 [moaD] binds FGI33_01445 [moeZR].
FGI33_01520 [moaD] activates FGI33_01700 [MOCS2B].
FGI33_06240 [iscS] activates FGI33_01445 [moeZR].

Genes
FGI33_06240: cysteine desulfurase [K04487; EC 2.8.1.7]
FGI33_01170: sulfurtransferase [K01011; EC 2.8.1.1, 2.8.1.2]
FGI33_04815: sulfurtransferase [K01011; EC 2.8.1.1, 2.8.1.2]
mnmA (FGI33_06235): tRNA 2-thiouridine(34) synthase MnmA [K00566; EC 2.8.1.13]
FGI33_01700: molybdenum cofactor biosynthesis protein MoaE [K03635; EC 2.8.1.12]
moaA (FGI33_01525): GTP 3',8-cyclase MoaA [K03639; EC 4.1.99.22]
FGI33_01520: MoaD/ThiS family protein [K03636]
FGI33_01445: adenylyltransferase/sulfurtransferase MoeZ [K21147; EC 2.7.7.80, 2.7.7.-, 2.8.1.11, 2.8.1.-]
moaC (FGI33_01690): cyclic pyranopterin monophosphate synthase MoaC [K03637; EC 4.6.1.17]
